EMBL GEMs Nereida ignava CECT 5292: genome-scale metabolic model of Nereida ignava CECT 5292
Built automatically with CarveMe from the RefSeq genome (Machado et al. 2018, PMID 30192979).

The model has 1513 reactions, 1125 metabolites and 645 genes. Metabolites by compartment: cytosol 805, periplasm 184, extracellular space 136.
The model file names no subsystems; reactions are grouped by the subsystem or pathway that their identifiers have in BiGG, VMH, KEGG or MetaCyc, so a group may be only a fragment of its pathway.

Subsystems (reactions, genes):
- Exchange and demand reactions: 139, 0
- Cofactor and Prosthetic Group Biosynthesis: 124, 98
- Glycerophospholipid metabolism: 123, 12
- Transport, Inner Membrane: 102, 48
- Cell Envelope Biosynthesis: 100, 38
- Nucleotide Salvage Pathway: 99, 44
- Transport, Outer Membrane Porin: 77, 4
- Alternate Carbon Metabolism: 77, 66
- Membrane Lipid Metabolism: 60, 27
- Transport: 45, 35
- Inorganic Ion Transport and Metabolism: 29, 27
- Arginine and proline metabolism: 24, 20
- PHAs Metabolism: 22, 2
- Tyrosine, Tryptophan, and Phenylalanine Metabolism: 20, 25
- Purine and Pyrimidine Biosynthesis: 19, 19
- Lysine metabolism: 17, 9
- Murein Recycling: 16, 12
- Transport, extracellular: 16, 7
- Valine, leucine, and isoleucine metabolism: 16, 18
- Transport, Outer Membrane: 15, 7
- Methionine Metabolism: 15, 13
- Reactions with no subsystem: 15, 12
- Oxidative Phosphorylation: 15, 19
- Glycolysis / Gluconeogenesis: 15, 21
- Lipopolysaccharide Biosynthesis / Recycling: 15, 9
- Histidine metabolism: 12, 17
- Threonine and Lysine Metabolism: 12, 15
- Pentose phosphate pathway: 12, 9
- Murein Biosynthesis: 12, 8
- Pyruvate metabolism: 11, 9
- Folate Metabolism: 11, 9
- Citric Acid Cycle: 10, 12
- Carbohydrates and related molecules: 9, 3
- Glycine and Serine Metabolism: 9, 9
- Cysteine Metabolism: 8, 12
- 4 hydroxyphenylacetate catabolism: 7, 4
- Nucleotides and nucleic acids: 6, 5
- Aromatic Compounds Degradation, B Ketoadipate pathway: 6, 2
- Lipids: 5, 1
- Amino acids and related molecules: 5, 4
- Methylglyoxal Metabolism: 5, 4
- Polyprenyl Metabolism: 5, 2
- Nitrogen metabolism: 5, 3
- Anaplerotic Reactions: 5, 7
- NAD Metabolism: 5, 3
- Vitamins and Cofactor Biosynthesis: 4, 4
- Alanine and Aspartate Metabolism: 4, 8
- Sulfur metabolism: 4, 1
- Aromatic Compound degradation: 4, 0
- Galactose metabolism: 4, 1
- Glutamate metabolism: 4, 6
- Pyrimidine metabolism: 4, 3
- Fatty Acid Degradation: 3, 3
- Lysine biosynthesis: 3, 2
- Nucleotide Metabolism: 3, 3
- TCA cycle: 3, 4
- Amino Acid Metabolism: 3, 3
- Other Amino Acid Metabolism: 3, 3
- Folate biosynthesis: 3, 1
- Valine, leucine and isoleucine degradation: 3, 3
- Fatty acid activation: 3, 3
- Fructose and mannose metabolism: 3, 2
- Phosphate and sulfur: 3, 1
- Central Metabolism: 3, 4
- Glyoxylate and dicarboxylate metabolism: 3, 7
- Glycine, serine, alanine, and threonine metabolism: 3, 3
- Coenzymes and prosthetic groups: 3, 2
- Tyrosine metabolism: 2, 1
- Nucleotides: 2, 2
- Glycerolipid metabolism: 2, 3
- 1 2 Propanediol Catabolism: 2, 1
- Redox Metabolism: 2, 2
- Alternate Carbon and Nitrogen source, Amines and Polyamines Metabolism: 2, 2
- Butanoate metabolism: 2, 2
- Riboflavin metabolism: 2, 3
- Putative Transporters: 2, 0
- Glyoxylate Metabolism: 2, 2
- Energy Metabolism: 2, 1
- Biomass and maintenance functions: 2, 3
- Gluconeogenesis: 2, 2
- Respiration: 2, 2
- Pentose and glucuronate interconversions: 2, 0
- Benzoate degradation: 1, 1
- Urea cycle and metabolism of amino groups: 1, 1
- Propanoate metabolism: 1, 1
- Alternate Carbon, Butanediol Metabolism: 1, 0
- Thiamine metabolism: 1, 0
- Purine metabolism (De novo): 1, 2
- IMP Biosynthesis: 1, 2
- Stickland Reaction: 1, 1
- Glycine, serine and threonine metabolism: 1, 1
- Other function: 1, 1
- Fatty Acid Metabolism: 1, 0
- UTP/CTP de novo Synthesis: 1, 0
- Methane metabolism: 1, 3
- Wood Ljungadhl Pathway: 1, 1
- Membrane bioenergetics: 1, 0
- Photosynthesis: 1, 0
- Membrane Metabolism: 1, 0
- Purine metabolism: 1, 1
- Respiratory chain: 1, 1
- Inositol phosphate metabolism: 1, 1
- Inositol Metabolism: 1, 1
- Starch and sucrose metabolism: 1, 0
- Other: 1, 0
- Glutathione metabolism: 1, 1
- Vitamin B6 metabolism: 1, 1
- Pyridoxine Metabolism: 1, 1
- Raffinose Metabolism: 1, 0
- Secondary transporters: 1, 0
- Alanine, aspartate and glutamate metabolism: 1, 1
- Oxidoreduction of electron transfer metabolites: 1, 1
- SUCC transport: 1, 1
- FUM transport: 1, 0
- Cofactor and Prosthetic Group Metabolism: 1, 3
- Tryptophan metabolism: 1, 5
- Aromatic Compounds Degradation, Toluene Pathway: 1, 0

Biomass reaction Biomass reaction: 0.000215957 10-Formyltetrahydrofolate + 0.497466 L-Alanine + 0.000215957 S-Adenosyl-L-methionine + 0.286451 L-Arginine + 0.233442 L-Asparagine + 0.233442 L-Aspartate + 52.4155 ATP + 0.00504062 Calcium + 0.00504062 Chloride + 0.000557809 Coenzyme A + 9.68419e-05 Co2+ + 0.129292 CTP + 0.000686609 Cu2+ + 0.0886878 L-Cysteine + 0.0253397 DATP + 0.0261638 DCTP + 0.0261638 DGTP + 0.0253397 DTTP + 0.000215957 Flavin adenine dinucleotide oxidized + 0.00650293 Fe2+ + 0.00756142 Fe3+ + 0.254849 L-Glutamine + 0.254849 L-Glutamate + 0.59329 Glycine + 0.208303 GTP + 47.0666 H2O + 0.0917461 L-Histidine + 0.281354 L-Isoleucine + 0.189029 Potassium + 0.436303 L-Leucine + 0.332324 L-Lysine + 0.148832 L-Methionine + 0.00840103 Magnesium + 0.000215957 5,10-Methylenetetrahydrofolate + 0.000669178 Mn2+ + 9.68419e-05 Menaquinol 8 + 0.00177318 Nicotinamide adenine dinucleotide + 0.000432883 Nicotinamide adenine dinucleotide phosphate + 0.179414 L-Phenylalanine + 0.214074 L-Proline + 0.000215957 Pyridoxal 5'-phosphate + 0.000215957 Riboflavin + 0.208977 L-Serine + 0.004201 Sulfate + 0.000215957 5,6,7,8-Tetrahydrofolate + 0.000215957 Thiamine diphosphate + 0.245675 L-Threonine + 0.0550478 L-Tryptophan + 0.133541 L-Tyrosine + 0.0968419 Undecaprenyl-diphospho-N-acetylmuramoyl-(N-acetylglucosamine)-L-ala-D-glu-meso-2,6-diaminopimeloyl-D-ala-D-ala + 0.139553 UTP + 0.409798 L-Valine + 0.000330231 Zinc => 52.2462 ADP + 52.2462 H+ + 52.242 Phosphate + 0.749462 Diphosphate